Medicarpin biosynthesis

Organism: Populus trichocarpa
Source: Plant Reactome R-PTI-1119453; GO: flavonoid phytoalexin biosynthetic process (GO:0009716)

Inferred computationally, by protein orthology, from the curated rice pathway; names of forms and residue numbers follow that pathway's proteins.

Part of: Secondary metabolism

Steps:

1. 2-hydroxyformononetin+NADPH->(-)-vestitone+NADP+
Inputs: 2-hydroxyformononetin + NADPH + H+
Outputs: (-)-vestitone + NADP+
Takes place in: cytosol
Enzyme or catalyst: Homologues of isoflavone reductase homolog IRL (LOC_OS01G01650.1), 2'-hydroxyisoflavone reductase activity (EC 1.3.1.45)
Where:
  Homologues of isoflavone reductase homolog IRL (LOC_OS01G01650.1) = any of LOC7477620, pceberh, Potri.004G156650.v4.1, PCBER, LOC7456368, Potri.007G036500.v4.1, LOC18103565

Genes (7): LOC18103565, LOC7456368, LOC7477620, PCBER, Potri.004G156650.v4.1, Potri.007G036500.v4.1, pceberh